Organism: Callithrix jacchus

Receptors in cell-cell communication lists:
CRHR1: listed by ConnectomeDB2025; inferred from the human pair; PMID 11416224
CRHR2: listed by ConnectomeDB2025; inferred from the human pair; PMID 11226328, 11329063, 11416224, 15450949

Ligand: UCN2